One subsystem of ecHumanGEM_batch (ecModels, model), a genome-scale metabolic model of Homo sapiens: 244 reactions and 60 genes (part 1 of 2).

reaction | equation | compartment | EC | gene rule | PMID
HMR 4702 | homogentisate + NADPH + O2 => CO2 + gentisate aldehyde + H2O + NADP+ | cytosol | 4.1.1.- | - | -
(No1) | gentisate aldehyde + H2O + NAD+ + 9.2593e-06 prot_Q06278 => 2,5-dihydroxybenzoate + 2 H+ + NADH | cytosol | - | AOX1 | -
(No1) | gentisate aldehyde + H2O + O2 + 9.2593e-06 prot_Q06278 => 2,5-dihydroxybenzoate + H+ + H2O2 | cytosol | - | AOX1 | -
Peroxidase | H2O2 + dopamine => 2 H2O + dopamine-O-quinone | peroxisome | 1.11.1.7 | - | -
Glutathione Transferase (No1) | GSH [peroxisome] + dopamine-O-quinone [peroxisome] + 2.0276e-07 prot_Q9Y2Q3 [cytosol] => 5-S-glutathionyl-dopamine [peroxisome] | several | - | GSTK1 | -
Glutathione Transferase (reversible) (No1) | 5-S-glutathionyl-dopamine [peroxisome] + 2.8935e-08 prot_Q9Y2Q3 [cytosol] => GSH [peroxisome] + dopamine-O-quinone [peroxisome] | several | - | GSTK1 | -
Glutathione Transferase (No1) | GSH [peroxisome] + L-dopaquinone [peroxisome] + 2.0276e-07 prot_Q9Y2Q3 [cytosol] => 5-S-glutathionyl-L-dopa [peroxisome] | several | - | GSTK1 | -
Glutathione Transferase (reversible) (No1) | 5-S-glutathionyl-L-dopa [peroxisome] + 2.8935e-08 prot_Q9Y2Q3 [cytosol] => GSH [peroxisome] + L-dopaquinone [peroxisome] | several | - | GSTK1 | -
Glutathione Transferase (No1) | GSH [peroxisome] + adrenochrome [peroxisome] + 2.0276e-07 prot_Q9Y2Q3 [cytosol] => 5-S-glutathionyl-adrenochrome hydroquinone [peroxisome] | several | - | GSTK1 | -
Glutathione Transferase (reversible) (No1) | 5-S-glutathionyl-adrenochrome hydroquinone [peroxisome] + 2.8935e-08 prot_Q9Y2Q3 [cytosol] => GSH [peroxisome] + adrenochrome [peroxisome] | several | - | GSTK1 | -
Glutathione Transferase (No1) | GSH [peroxisome] + noradrenochrome [peroxisome] + 2.0276e-07 prot_Q9Y2Q3 [cytosol] => 5-S-glutathionyl-noradrenochrome hydroquinone [peroxisome] | several | - | GSTK1 | -
Glutathione Transferase (reversible) (No1) | 5-S-glutathionyl-noradrenochrome hydroquinone [peroxisome] + 2.8935e-08 prot_Q9Y2Q3 [cytosol] => GSH [peroxisome] + noradrenochrome [peroxisome] | several | - | GSTK1 | -
Glutathione Transferase (No1) | GSH [peroxisome] + L-dopachrome [peroxisome] + 2.0276e-07 prot_Q9Y2Q3 [cytosol] => 5-S-glutathionyl-dopachrome hydroquinone [peroxisome] | several | - | GSTK1 | -
Glutathione Transferase (reversible) (No1) | 5-S-glutathionyl-dopachrome hydroquinone [peroxisome] + 2.8935e-08 prot_Q9Y2Q3 [cytosol] => GSH [peroxisome] + L-dopachrome [peroxisome] | several | - | GSTK1 | -
Glutathione Transferase (No1) | GSH [peroxisome] + dopaminochrome [peroxisome] + 2.0276e-07 prot_Q9Y2Q3 [cytosol] => 5-S-glutathionyl-aminochrome reduced [peroxisome] | several | - | GSTK1 | -
Glutathione Transferase (reversible) (No1) | 5-S-glutathionyl-aminochrome reduced [peroxisome] + 2.8935e-08 prot_Q9Y2Q3 [cytosol] => GSH [peroxisome] + dopaminochrome [peroxisome] | several | - | GSTK1 | -
Methionine Synthase | noradrenaline => 5 H+ + noradrenochrome | endoplasmic reticulum | 2.1.1.13 | - | -
Acetylation of Tyrosine | acetyl-CoA + tyrosine => CoA + H+ + N-Acetyl-Tyrosine | mitochondria | 2.3.1.1 | - | -
Alternative Route for Formation of Succinylacetone, from Fumarylacetoacetate | fumarylacetoacetate + H+ + NADH => NAD+ + Succinyl-Acetoacetate | cytosol | - | - | -
Alternative Route for Formation of Succinylacetone, from Succinyl-Acetoacetate | H+ + Succinyl-Acetoacetate => CO2 + Succinylacetone | cytosol | - | - | -
Alternative Route for Formation of Succinylacetone, from Maleylacetoacetate | 4-maleylacetoacetate + H+ + NADH => NAD+ + Succinyl-Acetoacetate | cytosol | - | - | -
Acetylation of 3-Methoxy-Tyrosine | acetyl-CoA + 3-O-methyldopa => CoA + H+ + N-Acetylvanilalanine | mitochondria | - | - | -
(No1) | H+ + phenylalanine + 0.00011201 prot_P20711 => CO2 + phenethylamine | cytosol | - | DDC | -
Formation of Tyraminium | H+ + NADPH + O2 + phenethylamine => H2O + NADP+ + tyramine | cytosol | - | - | -
Formation of Dopamine | H+ + NADPH + O2 + tyramine => dopamine + H2O + NADP+ | cytosol | - | - | -
(arm) | dopamine + PAPS => pmet_HMR_7689 | cytosol | - | SULT1A1 or SULT1A2 or SULT1A4 or SULT1A3 | -
(No1) | pmet_HMR_7689 + 0.0022401 prot_P50225 => dopamine-3-O-sulfate + H+ + PAP | cytosol | - | SULT1A1 | -
(No2) | pmet_HMR_7689 + 0.0022401 prot_P50226 => dopamine-3-O-sulfate + H+ + PAP | cytosol | - | SULT1A2 | -
(No3) | pmet_HMR_7689 + 0.0022401 prot_P0DMN0 => dopamine-3-O-sulfate + H+ + PAP | cytosol | - | SULT1A4 | -
(No4) | pmet_HMR_7689 + 0.0022401 prot_P0DMM9 => dopamine-3-O-sulfate + H+ + PAP | cytosol | - | SULT1A3 | -
Dopamine 4-O-Sulfotransferase (arm) | dopamine + PAPS => pmet_DOPASULT4 | cytosol | - | SULT1A1 or SULT1A3 | -
Dopamine 4-O-Sulfotransferase (No1) | 0.0022401 prot_P50225 + pmet_DOPASULT4 => H+ + PAP + Dopamine 4-O-Sulphate | cytosol | - | SULT1A1 | -
Dopamine 4-O-Sulfotransferase (No2) | 0.0022401 prot_P0DMM9 + pmet_DOPASULT4 => H+ + PAP + Dopamine 4-O-Sulphate | cytosol | - | SULT1A3 | -
Dopamine 4-O-Glucuronidation (arm) | dopamine + UDP-glucuronate => pmet_UDPG4DOPA | cytosol | - | (CHPF and CHSY1) or CSGALNACT1 or CSGALNACT2 or CHSY3 | -
Dopamine 4-O-Glucuronidation (No1) | 5.0875e-08 prot_Q8IZ52 + 5.0875e-08 prot_Q86X52 + pmet_UDPG4DOPA => H+ + UDP + Dopamine-4-O-Glucuronide | cytosol | - | CHPF and CHSY1 | -
Dopamine 4-O-Glucuronidation (No2) | 5.0875e-08 prot_Q8TDX6 + pmet_UDPG4DOPA => H+ + UDP + Dopamine-4-O-Glucuronide | cytosol | - | CSGALNACT1 | -
Dopamine 4-O-Glucuronidation (No3) | 5.0875e-08 prot_Q8N6G5 + pmet_UDPG4DOPA => H+ + UDP + Dopamine-4-O-Glucuronide | cytosol | - | CSGALNACT2 | -
Dopamine 4-O-Glucuronidation (No4) | 5.0875e-08 prot_Q70JA7 + pmet_UDPG4DOPA => H+ + UDP + Dopamine-4-O-Glucuronide | cytosol | - | CHSY3 | -
Dopamine 3-O-Glucuronidation (arm) | dopamine + UDP-glucuronate => pmet_UDPG3DOPA | cytosol | - | (CHPF and CHSY1) or CSGALNACT1 or CSGALNACT2 or CHSY3 | -
Dopamine 3-O-Glucuronidation (No1) | 5.0875e-08 prot_Q8IZ52 + 5.0875e-08 prot_Q86X52 + pmet_UDPG3DOPA => H+ + UDP + Dopamine-3-O-Glucuronide | cytosol | - | CHPF and CHSY1 | -
Dopamine 3-O-Glucuronidation (No2) | 5.0875e-08 prot_Q8TDX6 + pmet_UDPG3DOPA => H+ + UDP + Dopamine-3-O-Glucuronide | cytosol | - | CSGALNACT1 | -
Dopamine 3-O-Glucuronidation (No3) | 5.0875e-08 prot_Q8N6G5 + pmet_UDPG3DOPA => H+ + UDP + Dopamine-3-O-Glucuronide | cytosol | - | CSGALNACT2 | -
Dopamine 3-O-Glucuronidation (No4) | 5.0875e-08 prot_Q70JA7 + pmet_UDPG3DOPA => H+ + UDP + Dopamine-3-O-Glucuronide | cytosol | - | CHSY3 | -
Tyrosinase: Dopamine Oxidation (No1) | 2 dopamine + O2 + 4.1275e-05 prot_P14679 => 2 dopamine-O-quinone + 2 H2O | cytosol | - | TYR | -
Dopamine-O-Quinone Oxidase | dopamine-O-quinone + H2O2 => H2O + 6-Hydroxydopamine-Quinone | cytosol | - | - | -
Dopamine-O-Quinone Cysteine Addition | cysteine + dopamine-O-quinone => 5-S-Cysteinyldopamine | cytosol | - | - | -
(arm) | PAPS + tyramine => pmet_HMR_8535 | cytosol | - | SULT1A1 or SULT1A2 or SULT1A4 or SULT1A3 | -
(No1) | 0.0022401 prot_P50225 + pmet_HMR_8535 => H+ + PAP + tyramine-O-sulfate | cytosol | - | SULT1A1 | -
(No2) | 0.0022401 prot_P50226 + pmet_HMR_8535 => H+ + PAP + tyramine-O-sulfate | cytosol | - | SULT1A2 | -
(No3) | 0.0022401 prot_P0DMN0 + pmet_HMR_8535 => H+ + PAP + tyramine-O-sulfate | cytosol | - | SULT1A4 | -
(No4) | 0.0022401 prot_P0DMM9 + pmet_HMR_8535 => H+ + PAP + tyramine-O-sulfate | cytosol | - | SULT1A3 | -
(arm) | H2O + O2 + phenethylamine => pmet_HMR_4682 | cytosol | - | AOC1 or MAOB or AOC3 or AOC2 or MAOA | -
(No1) | 6.9444e-05 prot_P19801 + pmet_HMR_4682 => H+ + H2O2 + NH3 + phenylacetaldehyde | cytosol | - | AOC1 | -
(arm) | H2O + NAD+ + phenylacetaldehyde => pmet_HMR_4683 | cytosol | - | ALDH3B1 or ALDH3A1 or ALDH3B2 or ALDH1A3 | -
(No1) | 6.132e-06 prot_P43353 + pmet_HMR_4683 => 2 H+ + NADH + phenylacetate | cytosol | - | ALDH3B1 | -
(arm) | 2 H+ + NADPH + phenylacetate => pmet_HMR_4686 | cytosol | - | ALDH3B1 or ALDH3A1 or ALDH3B2 or ALDH1A3 | -
(No1) | 5.2411e-06 prot_P43353 + pmet_HMR_4686 => H2O + NADP+ + phenylacetaldehyde | cytosol | - | ALDH3B1 | -
(reversible) (arm) | H2O + NADP+ + phenylacetaldehyde => pmet_HMR_4686_REV | cytosol | - | ALDH3B1 or ALDH3A1 or ALDH3B2 or ALDH1A3 | -
(reversible) (No1) | 7.1592e-06 prot_P43353 + pmet_HMR_4686_REV => 2 H+ + NADPH + phenylacetate | cytosol | - | ALDH3B1 | -
(reversible) (No2) | 7.1592e-06 prot_P30838 + pmet_HMR_4686_REV => 2 H+ + NADPH + phenylacetate | cytosol | - | ALDH3A1 | -
(reversible) (No3) | 7.1592e-06 prot_P48448 + pmet_HMR_4686_REV => 2 H+ + NADPH + phenylacetate | cytosol | - | ALDH3B2 | -
(reversible) (No4) | 7.1592e-06 prot_P47895 + pmet_HMR_4686_REV => 2 H+ + NADPH + phenylacetate | cytosol | - | ALDH1A3 | -
(No2) | 5.2411e-06 prot_P30838 + pmet_HMR_4686 => H2O + NADP+ + phenylacetaldehyde | cytosol | - | ALDH3A1 | -
(No3) | 5.2411e-06 prot_P48448 + pmet_HMR_4686 => H2O + NADP+ + phenylacetaldehyde | cytosol | - | ALDH3B2 | -
(No4) | 5.2411e-06 prot_P47895 + pmet_HMR_4686 => H2O + NADP+ + phenylacetaldehyde | cytosol | - | ALDH1A3 | -
(No2) | 6.132e-06 prot_P30838 + pmet_HMR_4683 => 2 H+ + NADH + phenylacetate | cytosol | - | ALDH3A1 | -
(No3) | 6.132e-06 prot_P48448 + pmet_HMR_4683 => 2 H+ + NADH + phenylacetate | cytosol | - | ALDH3B2 | -
(No4) | 6.132e-06 prot_P47895 + pmet_HMR_4683 => 2 H+ + NADH + phenylacetate | cytosol | - | ALDH1A3 | -
(No2) | 0.00018756 prot_P27338 + pmet_HMR_4682 => H+ + H2O2 + NH3 + phenylacetaldehyde | cytosol | - | MAOB | -
(No3) | 0.00024802 prot_Q16853 + pmet_HMR_4682 => H+ + H2O2 + NH3 + phenylacetaldehyde | cytosol | - | AOC3 | -
(No4) | 0.00024802 prot_O75106 + pmet_HMR_4682 => H+ + H2O2 + NH3 + phenylacetaldehyde | cytosol | - | AOC2 | -
(No5) | 0.00018756 prot_P21397 + pmet_HMR_4682 => H+ + H2O2 + NH3 + phenylacetaldehyde | cytosol | - | MAOA | -
(arm) | H+ + NADPH + O2 => pmet_HMR_7701 | cytosol | - | DUOX1 or DUOX2 | -
(No1) | pmet_HMR_7701 + 4.1459e-07 prot_Q9NRD9 => H2O2 + NADP+ | cytosol | - | DUOX1 | -
(No2) | pmet_HMR_7701 + 4.1459e-07 prot_Q9NRD8 => H2O2 + NADP+ | cytosol | - | DUOX2 | -
(No1) | noradrenaline + PAPS + 0.0022401 prot_P0DMM9 => H+ + norepinephrine sulfate + PAP | cytosol | - | SULT1A3 | -
(arm) | H2O + methylamine + O2 => pmet_HMR_8529 | cytosol | - | AOC1 or AOC3 or AOC2 | -
(No1) | 6.9444e-05 prot_P19801 + pmet_HMR_8529 => formaldehyde + H+ + H2O2 + NH3 | cytosol | - | AOC1 | -
(No1) | formaldehyde + GSH + 0.0021872 prot_P35914 => hydroxymethylglutathione | cytosol | - | HMGCL | -
(reversible) (No1) | hydroxymethylglutathione + 0.0021872 prot_P35914 => formaldehyde + GSH | cytosol | - | HMGCL | -
(arm) | formaldehyde + GSH + NAD+ => pmet_HMR_8530 | cytosol | - | ADHFE1 or ADH6 or ADH1A or ADH7 or ADH1B or ADH5 or ADH4 or ADH1C | -
(No1) | 1.5288e-07 prot_Q8IWW8 + pmet_HMR_8530 => formylglutathione + H+ + NADH | cytosol | - | ADHFE1 | -
(reversible) (arm) | formylglutathione + H+ + NADH => pmet_HMR_8530_REV | cytosol | - | ADHFE1 or ADH6 or ADH1A or ADH7 or ADH1B or ADH5 or ADH4 or ADH1C | -
(reversible) (No1) | 5.4466e-07 prot_Q8IWW8 + pmet_HMR_8530_REV => formaldehyde + GSH + NAD+ | cytosol | - | ADHFE1 | -
2, 3-Dihydro-1H-Indole-5, 6-Dione Glutathione Conjugation (No1) | GSH + 2,3-Dihydro-1H-Indole-5,6-Dione + 2.0276e-07 prot_P28161 => 4-S-Glutathionyl-5,6-Dihydroxyindoline | cytosol | - | GSTM2 | -
2, 3-Dihydro-1H-Indole-5, 6-Dione Glutathione Conjugation (reversible) (No1) | 4-S-Glutathionyl-5,6-Dihydroxyindoline + 2.8935e-08 prot_P28161 => GSH + 2,3-Dihydro-1H-Indole-5,6-Dione | cytosol | - | GSTM2 | -
2, 3-Dihydro-1H-Indole-5, 6-Dione Tautomerization | 2,3-Dihydro-1H-Indole-5,6-Dione => dopaminochrome | cytosol | - | - | -
2, 3-Dihydro-1H-Indole-5, 6-Dione Tautomerization (reversible) | dopaminochrome => 2,3-Dihydro-1H-Indole-5,6-Dione | cytosol | - | - | -
Dt-Diaphorase: NADP Quinone Oxireductase (No1) | H+ + NADPH + 2,3-Dihydro-1H-Indole-5,6-Dione + 4.6296e-07 prot_P15559 => leukoaminochrome + NADP+ | cytosol | - | NQO1 | -
Leukoaminochrome Autoxidation | leukoaminochrome + O2 => H2O2 + 2,3-Dihydro-1H-Indole-5,6-Dione | cytosol | - | - | -
Dt-Diaphorase: NAD Quinone Oxireductase (No1) | H+ + NADH + 2,3-Dihydro-1H-Indole-5,6-Dione + 1.4468e-06 prot_P15559 => leukoaminochrome + NAD+ | cytosol | - | NQO1 | -
Tyrosinase: 5, 6-Dihydroxyindole Oxygen Oxidoreductase (No1) | 2 dopaminochrome + O2 + 4.1275e-05 prot_P14679 => 2 H2O + 2 Indole-5,6-Quinone | cytosol | - | TYR | -
(reversible) (No2) | 7.9821e-06 prot_P28332 + pmet_HMR_8530_REV => formaldehyde + GSH + NAD+ | cytosol | - | ADH6 | -
(reversible) (No3) | 7.9821e-06 prot_P07327 + pmet_HMR_8530_REV => formaldehyde + GSH + NAD+ | cytosol | - | ADH1A | -
(reversible) (No4) | 7.9821e-06 prot_P40394 + pmet_HMR_8530_REV => formaldehyde + GSH + NAD+ | cytosol | - | ADH7 | -
(reversible) (No5) | 7.9821e-06 prot_P00325 + pmet_HMR_8530_REV => formaldehyde + GSH + NAD+ | cytosol | - | ADH1B | -
(reversible) (No6) | 5.4466e-07 prot_P11766 + pmet_HMR_8530_REV => formaldehyde + GSH + NAD+ | cytosol | - | ADH5 | -
(reversible) (No7) | 7.9821e-06 prot_P08319 + pmet_HMR_8530_REV => formaldehyde + GSH + NAD+ | cytosol | - | ADH4 | -
(reversible) (No8) | 7.9821e-06 prot_P00326 + pmet_HMR_8530_REV => formaldehyde + GSH + NAD+ | cytosol | - | ADH1C | -
(No2) | 0.00038742 prot_P28332 + pmet_HMR_8530 => formylglutathione + H+ + NADH | cytosol | - | ADH6 | -
(No3) | 0.00038742 prot_P07327 + pmet_HMR_8530 => formylglutathione + H+ + NADH | cytosol | - | ADH1A | -
(No4) | 0.00038742 prot_P40394 + pmet_HMR_8530 => formylglutathione + H+ + NADH | cytosol | - | ADH7 | -
(No5) | 0.00038742 prot_P00325 + pmet_HMR_8530 => formylglutathione + H+ + NADH | cytosol | - | ADH1B | -
(No6) | 1.5288e-07 prot_P11766 + pmet_HMR_8530 => formylglutathione + H+ + NADH | cytosol | - | ADH5 | -
(No7) | 0.00038742 prot_P08319 + pmet_HMR_8530 => formylglutathione + H+ + NADH | cytosol | - | ADH4 | -
(No8) | 0.00038742 prot_P00326 + pmet_HMR_8530 => formylglutathione + H+ + NADH | cytosol | - | ADH1C | -
(No2) | 4.9603e-05 prot_Q16853 + pmet_HMR_8529 => formaldehyde + H+ + H2O2 + NH3 | cytosol | - | AOC3 | -
(No3) | 4.9603e-05 prot_O75106 + pmet_HMR_8529 => formaldehyde + H+ + H2O2 + NH3 | cytosol | - | AOC2 | -
(arm) | PAPS + triiodothyronine => pmet_HMR_8534 | cytosol | - | SULT1A1 or SULT1A2 or SULT1A4 or SULT1A3 | -
(No1) | 0.0022401 prot_P50225 + pmet_HMR_8534 => 3,5,3-triiodothyronine-4-sulfate + H+ + PAP | cytosol | - | SULT1A1 | -
(No2) | 0.0022401 prot_P50226 + pmet_HMR_8534 => 3,5,3-triiodothyronine-4-sulfate + H+ + PAP | cytosol | - | SULT1A2 | -
(No3) | 0.0022401 prot_P0DMN0 + pmet_HMR_8534 => 3,5,3-triiodothyronine-4-sulfate + H+ + PAP | cytosol | - | SULT1A4 | -
(No4) | 0.0022401 prot_P0DMM9 + pmet_HMR_8534 => 3,5,3-triiodothyronine-4-sulfate + H+ + PAP | cytosol | - | SULT1A3 | -
(No1) | O2 + tetrahydrobiopterin + tyrosine + 0.00047893 prot_P07101 => 4alpha-hydroxytetrahydrobiopterin + L-dopa | cytosol | - | TH | -
(No1) | 2 L-dopa + O2 + 4.1275e-05 prot_P14679 => 2 H2O + 2 L-dopaquinone | cytosol | - | TYR | -
(No1) | O2 + 2 tyrosine + 4.1275e-05 prot_P14679 => 2 L-dopa | cytosol | - | TYR | -
(No1) | 2 4-coumarate + O2 + 4.1275e-05 prot_P14679 => 2 caffeate | cytosol | - | TYR | -
Methylamine Oxidase (arm) | H2O + methylamine + O2 => pmet_MAOX | cytosol | - | AOC1 or AOC3 or AOC2 | -
Methylamine Oxidase (No1) | 6.9444e-05 prot_P19801 + pmet_MAOX => formaldehyde + H2O2 + NH4+ | cytosol | - | AOC1 | -
Methylamine Oxidase (No2) | 4.9603e-05 prot_Q16853 + pmet_MAOX => formaldehyde + H2O2 + NH4+ | cytosol | - | AOC3 | -
Methylamine Oxidase (No3) | 4.9603e-05 prot_O75106 + pmet_MAOX => formaldehyde + H2O2 + NH4+ | cytosol | - | AOC2 | -
Tyrosinase (No1) | 5,6-dihydroxyindole-2-carboxylate + 2.1701e-06 prot_P17643 => Melanin | cytosol | - | TYRP1 | -
Glucuronosyltransferase (No1) | UDP-glucuronate + 3,5,3,5-Tetraiodothyroacetate + 5.0875e-08 prot_P22309 => H+ + UDP + 3,5,3,5-Tetraiodothyroacetate-Beta-D-Glucuronoside | cytosol | - | UGT1A1 | -
Glucuronosyltransferase (arm) | UDP-glucuronate + 3,5,3,5-Tetraiodothyroacetate => pmet_RE0924R | endoplasmic reticulum | - | UGT2B10 or UGT2B28 or UGT2B4 or UGT1A6 or UGT2B7 or UGT2B15 or UGT2B17 or UGT2B11 or UGT1A5 or UGT1A9 or UGT1A1 or UGT1A10 or UGT1A3 or UGT1A7 or UGT1A4 | -
Glucuronosyltransferase (No1) | 5.0875e-08 prot_P36537 [cytosol] + pmet_RE0924R [endoplasmic reticulum] => H+ [endoplasmic reticulum] + UDP [endoplasmic reticulum] + 3,5,3,5-Tetraiodothyroacetate-Beta-D-Glucuronoside [endoplasmic reticulum] | several | - | UGT2B10 | -
Glucuronosyltransferase (No2) | 5.0875e-08 prot_Q9BY64 [cytosol] + pmet_RE0924R [endoplasmic reticulum] => H+ [endoplasmic reticulum] + UDP [endoplasmic reticulum] + 3,5,3,5-Tetraiodothyroacetate-Beta-D-Glucuronoside [endoplasmic reticulum] | several | - | UGT2B28 | -
Glucuronosyltransferase (No3) | 5.0875e-08 prot_P06133 [cytosol] + pmet_RE0924R [endoplasmic reticulum] => H+ [endoplasmic reticulum] + UDP [endoplasmic reticulum] + 3,5,3,5-Tetraiodothyroacetate-Beta-D-Glucuronoside [endoplasmic reticulum] | several | - | UGT2B4 | -
Glucuronosyltransferase (No4) | 5.0875e-08 prot_P19224 [cytosol] + pmet_RE0924R [endoplasmic reticulum] => H+ [endoplasmic reticulum] + UDP [endoplasmic reticulum] + 3,5,3,5-Tetraiodothyroacetate-Beta-D-Glucuronoside [endoplasmic reticulum] | several | - | UGT1A6 | -
Glucuronosyltransferase (No5) | 5.0875e-08 prot_P16662 [cytosol] + pmet_RE0924R [endoplasmic reticulum] => H+ [endoplasmic reticulum] + UDP [endoplasmic reticulum] + 3,5,3,5-Tetraiodothyroacetate-Beta-D-Glucuronoside [endoplasmic reticulum] | several | - | UGT2B7 | -
Glucuronosyltransferase (No6) | 5.0875e-08 prot_P54855 [cytosol] + pmet_RE0924R [endoplasmic reticulum] => H+ [endoplasmic reticulum] + UDP [endoplasmic reticulum] + 3,5,3,5-Tetraiodothyroacetate-Beta-D-Glucuronoside [endoplasmic reticulum] | several | - | UGT2B15 | -
Glucuronosyltransferase (No7) | 5.0875e-08 prot_O75795 [cytosol] + pmet_RE0924R [endoplasmic reticulum] => H+ [endoplasmic reticulum] + UDP [endoplasmic reticulum] + 3,5,3,5-Tetraiodothyroacetate-Beta-D-Glucuronoside [endoplasmic reticulum] | several | - | UGT2B17 | -
Glucuronosyltransferase (No8) | 5.0875e-08 prot_O75310 [cytosol] + pmet_RE0924R [endoplasmic reticulum] => H+ [endoplasmic reticulum] + UDP [endoplasmic reticulum] + 3,5,3,5-Tetraiodothyroacetate-Beta-D-Glucuronoside [endoplasmic reticulum] | several | - | UGT2B11 | -
Glucuronosyltransferase (No9) | 5.0875e-08 prot_P35504 [cytosol] + pmet_RE0924R [endoplasmic reticulum] => H+ [endoplasmic reticulum] + UDP [endoplasmic reticulum] + 3,5,3,5-Tetraiodothyroacetate-Beta-D-Glucuronoside [endoplasmic reticulum] | several | - | UGT1A5 | -
Glucuronosyltransferase (No10) | 5.0875e-08 prot_O60656 [cytosol] + pmet_RE0924R [endoplasmic reticulum] => H+ [endoplasmic reticulum] + UDP [endoplasmic reticulum] + 3,5,3,5-Tetraiodothyroacetate-Beta-D-Glucuronoside [endoplasmic reticulum] | several | - | UGT1A9 | -
Glucuronosyltransferase (No11) | 5.0875e-08 prot_P22309 [cytosol] + pmet_RE0924R [endoplasmic reticulum] => H+ [endoplasmic reticulum] + UDP [endoplasmic reticulum] + 3,5,3,5-Tetraiodothyroacetate-Beta-D-Glucuronoside [endoplasmic reticulum] | several | - | UGT1A1 | -
Glucuronosyltransferase (No12) | 5.0875e-08 prot_Q9HAW8 [cytosol] + pmet_RE0924R [endoplasmic reticulum] => H+ [endoplasmic reticulum] + UDP [endoplasmic reticulum] + 3,5,3,5-Tetraiodothyroacetate-Beta-D-Glucuronoside [endoplasmic reticulum] | several | - | UGT1A10 | -
Glucuronosyltransferase (No13) | 5.0875e-08 prot_P35503 [cytosol] + pmet_RE0924R [endoplasmic reticulum] => H+ [endoplasmic reticulum] + UDP [endoplasmic reticulum] + 3,5,3,5-Tetraiodothyroacetate-Beta-D-Glucuronoside [endoplasmic reticulum] | several | - | UGT1A3 | -
Glucuronosyltransferase (No14) | 5.0875e-08 prot_Q9HAW7 [cytosol] + pmet_RE0924R [endoplasmic reticulum] => H+ [endoplasmic reticulum] + UDP [endoplasmic reticulum] + 3,5,3,5-Tetraiodothyroacetate-Beta-D-Glucuronoside [endoplasmic reticulum] | several | - | UGT1A7 | -
Glucuronosyltransferase (No15) | 5.0875e-08 prot_P22310 [cytosol] + pmet_RE0924R [endoplasmic reticulum] => H+ [endoplasmic reticulum] + UDP [endoplasmic reticulum] + 3,5,3,5-Tetraiodothyroacetate-Beta-D-Glucuronoside [endoplasmic reticulum] | several | - | UGT1A4 | -
Glucuronosyltransferase (No1) | UDP-glucuronate + 3,3,5-Triiodothyroacetate + 5.0875e-08 prot_P22309 => H+ + UDP + 3,3,5-Triiodothyroacetate-Beta-D-Glucuronoside | cytosol | - | UGT1A1 | -
Glucuronosyltransferase (arm) | UDP-glucuronate + 3,3,5-Triiodothyroacetate => pmet_RE0925R | endoplasmic reticulum | - | UGT2B10 or UGT2B28 or UGT2B4 or UGT1A6 or UGT2B7 or UGT2B15 or UGT2B17 or UGT2B11 or UGT1A5 or UGT1A9 or UGT1A1 or UGT1A10 or UGT1A3 or UGT1A7 or UGT1A4 | -
Glucuronosyltransferase (No1) | 5.0875e-08 prot_P36537 [cytosol] + pmet_RE0925R [endoplasmic reticulum] => H+ [endoplasmic reticulum] + UDP [endoplasmic reticulum] + 3,3,5-Triiodothyroacetate-Beta-D-Glucuronoside [endoplasmic reticulum] | several | - | UGT2B10 | -
Glucuronosyltransferase (No2) | 5.0875e-08 prot_Q9BY64 [cytosol] + pmet_RE0925R [endoplasmic reticulum] => H+ [endoplasmic reticulum] + UDP [endoplasmic reticulum] + 3,3,5-Triiodothyroacetate-Beta-D-Glucuronoside [endoplasmic reticulum] | several | - | UGT2B28 | -
Glucuronosyltransferase (No3) | 5.0875e-08 prot_P06133 [cytosol] + pmet_RE0925R [endoplasmic reticulum] => H+ [endoplasmic reticulum] + UDP [endoplasmic reticulum] + 3,3,5-Triiodothyroacetate-Beta-D-Glucuronoside [endoplasmic reticulum] | several | - | UGT2B4 | -
Glucuronosyltransferase (No4) | 5.0875e-08 prot_P19224 [cytosol] + pmet_RE0925R [endoplasmic reticulum] => H+ [endoplasmic reticulum] + UDP [endoplasmic reticulum] + 3,3,5-Triiodothyroacetate-Beta-D-Glucuronoside [endoplasmic reticulum] | several | - | UGT1A6 | -

Subsystem: Tyrosine metabolism